Organism: Melipona quadrifasciata. Proteins placed by automatic annotation (unreviewed entries).

Sub-pathway: IMP from AMP
Step 1 of 1: AMP deaminase (EC 3.5.4.6). Genes: WN51_14336 (A0A0N0U5E1)
  AMP + H2O + H(+) = IMP + NH4(+) [RHEA:14777]

Pathway: IMP biosynthesis via salvage pathway (purine metabolism) in Melipona quadrifasciata.
